A KEGG organism pathway
Organism: Shewanella amazonensis (Prokaryotes > Bacteria > other Gammaproteobacteria > Shewanella)
Genes are placed on KEGG's reference pathway by orthology. The organism may not use every step.

## Reactions
  Phosphatidylcholine <=> Arachidonate. Phosphatidylcholine + H2O <=> 1-Acyl-sn-glycero-3-phosphocholine + Arachidonate (R01317, EC 3.1.1.4). Catalysed by phospholipase A1/A2: Sama_2893.
  Prostaglandin H2 <=> Prostaglandin D2 (R02266, EC 5.3.99.2). Catalysed by prostaglandin-H2 D-isomerase / glutathione transferase: Sama_0385.
  Leukotriene A4 => Leukotriene B4. Leukotriene A4 + H2O <=> Leukotriene B4 (R03057, EC 3.3.2.6). Catalysed by leukotriene-A4 hydrolase: Sama_1078.

The pathway described above: Arachidonic acid metabolism - Shewanella amazonensis
KEGG pathway saz00590
Class: Metabolism > Lipid metabolism
